Organism: Mycetohabitans rhizoxinica HKI 454, genome GCF_000198775.1 (Betaproteobacteria); 5 of 12 orthologous groups of one pathway present.

- MenH, 2-succinyl-6-hydroxy-2,4-cyclohexadiene-1-carboxylate synthase (COG0596; EC 4.2.99.20): RBRH_RS06125 (WP_013435171.1, 263 aa), RBRH_RS08165 (WP_013435694.1, 294 aa), RBRH_RS12540 (WP_013428378.1, 293 aa), RBRH_RS12755 (WP_013428437.1, 293 aa), RBRH_RS13765 (WP_013428693.1, 318 aa), RBRH_RS15140 (WP_013429024.1, 370 aa)
  5-enolpyruvoyl-6-hydroxy-2-succinyl-cyclohex-3-ene-1-carboxylate = (1R,6R)-6-hydroxy-2-succinyl-cyclohexa-2,4-diene-1-carboxylate + pyruvate
- MenE/FadK, O-succinylbenzoic acid-CoA ligase (COG0318; EC 6.2.1.26): RBRH_RS00555 (WP_041753962.1, 576 aa), RBRH_RS01230 (WP_049786331.1, 571 aa), RBRH_RS08115 (WP_013435684.1, 534 aa), RBRH_RS20995 (WP_049786531.1, 175 aa), RBRH_RS21000 (WP_013428616.1, 282 aa)
  2-succinylbenzoate + ATP + CoA = 2-succinylbenzoyl-CoA + AMP + diphosphate
- FadM, 1,4-dihydroxy-2-naphthoyl-CoA hydrolase (COG0824; EC 3.1.2.28): RBRH_RS05255 (WP_013434967.1, 137 aa), RBRH_RS08555 (WP_041753696.1, 157 aa)
  1,4-dihydroxy-2-naphthoyl-CoA + H2O = 1,4-dihydroxy-2-naphthoate + CoA + H(+)
- Add, 6-amino-6-deoxyfutalosine deaminase (COG1816; EC 3.5.4.40): RBRH_RS02840 (WP_041753117.1, 345 aa)
  6-amino-6-deoxyfutalosine + H2O + H(+) = futalosine + NH4(+)
- MtnN, Futalosine hydrolase (COG0775; EC 3.2.2.26): RBRH_RS03810 (WP_013434659.1, 501 aa), RBRH_RS14425 (WP_041754872.1, 256 aa), RBRH_RS15065 (WP_013429004.1, 264 aa)
  futalosine + H2O = dehypoxanthine futalosine + hypoxanthine
Not found in this genome: MenF (COG1169), MenD (COG1165), MenC (COG1441), MenB (COG0447), MenA (COG1575), MqnA (COG1427), MqnD (COG2107)

Pathway or system: Menaquinone biosynthesis.
